Cysteine Metabolism in Sphingobium czechense LL01
Subsystem of EMBL GEMs Sphingobium czechense LL01, a genome-scale metabolic model of Sphingobium czechense LL01. It holds 13 reactions and 21 genes.
The model file names no subsystems; reactions are grouped by the subsystem or pathway that their identifiers have in BiGG, VMH, KEGG or MetaCyc, so a group may be only a fragment of its pathway.

reaction | equation | compartment | EC | gene rule | PMID
AMPTASECG: Alanyl aminopeptidase (cys-gly) | Cys-Gly + H2O -> L-Cysteine + Glycine | cytosol | 3.4.13.18 | WP_066600643.1 or WP_066601262.1 or WP_066603004.1 or WP_066606259.1 or WP_066607263.1 | -
AHSERL4: Cysteine synthase  Thiosulfate | O-Acetyl-L-serine + Reduced thioredoxin + Thiosulfate <-> Acetate + L-Cysteine + H+ + Sulfite + Oxidized thioredoxin | cytosol | 2.5.1.47, 2.5.1.49, 4.2.99.8 | WP_066604402.1 | -
CYSDS: Cysteine Desulfhydrase | L-Cysteine + H2O -> Hydrogen sulfide + Ammonium + Pyruvate | cytosol | 4.4.1.8 | WP_066606265.1 or WP_066607306.1 | -
CYSS: Cysteine synthase | O-Acetyl-L-serine + Hydrogen sulfide -> Acetate + L-Cysteine + H+ | cytosol | 2.5.1.65 | WP_066604402.1 or WP_066605594.1 | -
CYSDSF: Cysteine desulfurase | L-Cysteine -> L-Alanine + Sulfur | cytosol | - | WP_066603004.1 | -
CYSS_2: Cysteine synthase | O-Acetyl-L-serine + Hydrogen sulfide -> Acetate + L-Cysteine | cytosol | 2.5.1.47, 2.5.1.65 | WP_066604402.1 | -
SADT2: Sulfate adenyltransferase | ATP + GTP + H2O + Sulfate -> Adenosine 5'-phosphosulfate + GDP + Phosphate + Diphosphate | cytosol | 2.7.7.4 | WP_066606490.1 or (WP_066607473.1 and WP_066608201.1) | -
ADSK: Adenylyl-sulfate kinase | Adenosine 5'-phosphosulfate + ATP -> ADP + H+ + 3'-Phosphoadenylyl sulfate | cytosol | 2.7.1.25 | WP_066605212.1 | -
PAPSR: Phosphoadenylyl-sulfate reductase (thioredoxin) | 3'-Phosphoadenylyl sulfate + Reduced thioredoxin -> 2 H+ + Adenosine 3',5'-bisphosphate + Sulfite + Oxidized thioredoxin | cytosol | 1.8.4.8 | WP_066602036.1 or WP_066603319.1 | -
BPNT: 3',5'-bisphosphate nucleotidase | H2O + Adenosine 3',5'-bisphosphate -> AMP + Phosphate | cytosol | 3.1.3.7 | WP_066608770.1 | -
PAPSR2: Phosphoadenylyl-sulfate reductase (glutaredoxin) | Glutaredoxin (reduced) + 3'-Phosphoadenylyl sulfate -> Glutaredoxin (oxidized) + 2 H+ + Adenosine 3',5'-bisphosphate + Sulfite | cytosol | 1.8.4.8 | WP_066604234.1 or WP_066604514.1 | -
SERAT: Serine O-acetyltransferase | Acetyl-CoA + L-Serine <-> O-Acetyl-L-serine + Coenzyme A | cytosol | 2.3.1.30 | WP_066600938.1 or WP_066605603.1 | -
SLCYSS: O-acetyl-L-serine sulfhydrylase | O-Acetyl-L-serine + Thiosulfate -> Acetate + S-Sulfo-L-cysteine | cytosol | 2.5.1.47 | WP_066600031.1 or WP_066604402.1 | -

Genes: WP_066605212.1, WP_066604402.1, WP_066600643.1, WP_066601262.1, WP_066603004.1, WP_066606259.1, WP_066607263.1, WP_066608770.1, WP_066606265.1, WP_066607306.1, WP_066605594.1, WP_066602036.1, WP_066603319.1, WP_066604234.1, WP_066604514.1, WP_066606490.1, WP_066607473.1, WP_066608201.1, WP_066600938.1, WP_066605603.1, WP_066600031.1